S-adenosyl-L-methionine biosynthesis in Natronorubrum texcoconense

Class: Amino-acid biosynthesis. Proteins placed by automatic annotation (unreviewed entries).

Sub-pathway: S-adenosyl-L-methionine from L-methionine
Step 1 of 1: methionine adenosyltransferase (EC 2.5.1.6). Genes: mat (SAMN04515672_2549, A0A1G9A298)
  L-methionine + ATP + H2O = S-adenosyl-L-methionine + phosphate + diphosphate [RHEA:21080]
